Organism: Psittacicella hinzii. Proteins placed by automatic annotation (unreviewed entries).

Sub-pathway: UDP-N-acetyl-alpha-D-glucosamine from N-acetyl-alpha-D-glucosamine 1-phosphate
Step 1 of 1: UDP-N-acetylglucosamine diphosphorylase (EC 2.7.7.23); glucosamine-1-phosphate N-acetyltransferase (EC 2.3.1.157). Genes: glmU (CKF54_02250, A0A3A1YC74), glmU (CKF58_05810, A0A3A1YH08)
  N-acetyl-alpha-D-glucosamine 1-phosphate + UTP + H(+) = UDP-N-acetyl-alpha-D-glucosamine + diphosphate [RHEA:13509]
  alpha-D-glucosamine 1-phosphate + acetyl-CoA = N-acetyl-alpha-D-glucosamine 1-phosphate + CoA + H(+) [RHEA:13725]

Pathway: UDP-N-acetyl-alpha-D-glucosamine biosynthesis (nucleotide-sugar biosynthesis) in Psittacicella hinzii.
